Phytohormone action > strigolactone > perception and signal transduction > signal transducer (MAX2)
Helianthus annuus, MapMan bin assignment (PLAZA 5.0)

Identifier: 11.9.2.2
Parent bin: Phytohormone action > strigolactone > perception and signal transduction

Genes assigned to this bin (1):
- HanXRQChr17g0558991
